L-ascorbate biosynthesis via UDP-alpha-D-glucuronate pathway in Amblyomma sculptum

Class: Cofactor biosynthesis. Proteins placed by automatic annotation (unreviewed entries).

Sub-pathway: L-ascorbate from UDP-alpha-D-glucuronate
Step 4 of 4: L-gulonolactone oxidase (EC 1.1.3.8). Genes: A0A1E1XRN1
  L-gulono-1,4-lactone + O2 = L-ascorbate + H2O2 + H(+) [RHEA:32363]
